A KEGG organism pathway
Organism: Leptospira noguchii (Prokaryotes > Bacteria > Spirochaetota > Leptospira)
Projected from a reference pathway through KEGG orthologs, so not all of it need apply to this organism.

[Reactions]
- 1D-myo-Inositol 3-phosphate => myo-Inositol. 1D-myo-Inositol 3-phosphate + H2O <=> myo-Inositol + Orthophosphate (R01187, EC 3.1.3.25). Catalysed by myo-inositol-1(or 4)-monophosphatase: MAL08_00155, MAL08_01025, MAL08_09930.
- Inositol 1-phosphate => myo-Inositol. Inositol 1-phosphate + H2O <=> myo-Inositol + Orthophosphate (R01185, EC 3.1.3.25). Catalysed by myo-inositol-1(or 4)-monophosphatase: MAL08_00155, MAL08_01025, MAL08_09930.
- Glycerone phosphate => D-Glyceraldehyde 3-phosphate. D-Glyceraldehyde 3-phosphate <=> Glycerone phosphate (R01015, EC 5.3.1.1). Catalysed by triosephosphate isomerase (TIM): tpiA (MAL08_10815).
- myo-Inositol 4-phosphate => myo-Inositol. myo-Inositol 4-phosphate + H2O <=> myo-Inositol + Orthophosphate (R01186, EC 3.1.3.25). Catalysed by myo-inositol-1(or 4)-monophosphatase: MAL08_00155, MAL08_01025, MAL08_09930.

This pathway is Inositol phosphate metabolism - Leptospira noguchii.
KEGG pathway lno00562
Class: Metabolism > Carbohydrate metabolism
